# Novobiocin biosynthesis - Alistipes shahii
KEGG pathway ash00401
Organism: Alistipes shahii (Prokaryotes > Bacteria > Bacteroidota > Alistipes)
Projected from a reference pathway through KEGG orthologs, so not all of it need apply to this organism.
Class: Metabolism > Biosynthesis of other secondary metabolites

Reactions:
  L-Tyrosine <=> 3-(4-Hydroxyphenyl)pyruvate. L-Tyrosine + 2-Oxoglutarate <=> 3-(4-Hydroxyphenyl)pyruvate + L-Glutamate (R00734, EC 2.6.1.1). Catalysed by aspartate aminotransferase: AL1_26810.
  Prephenate => 3-(4-Hydroxyphenyl)pyruvate. Prephenate + NAD+ <=> 3-(4-Hydroxyphenyl)pyruvate + CO2 + NADH + H+ (R01728, EC 1.3.1.12). Catalysed by prephenate dehydrogenase: AL1_13070.
